1-deoxy-D-xylulose 5-phosphate biosynthesis in Skermanella aerolata

Class: Metabolic intermediate biosynthesis. Proteins placed by automatic annotation (unreviewed entries).

Sub-pathway: 1-deoxy-D-xylulose 5-phosphate from D-glyceraldehyde 3-phosphate and pyruvate
Step 1 of 1: 1-deoxy-D-xylulose-5-phosphate synthase (EC 2.2.1.7). Genes: dxs (SAE02_11460, A0A512DKK8)
  D-glyceraldehyde 3-phosphate + pyruvate + H(+) = 1-deoxy-D-xylulose 5-phosphate + CO2 [RHEA:12605]
